One subsystem of EMBL GEMs Garciella nitratireducens DSM 15102, a genome-scale metabolic model of Garciella nitratireducens DSM 15102: 7 reactions and 9 genes.
The model file names no subsystems; reactions are grouped by the subsystem or pathway that their identifiers have in BiGG, VMH, KEGG or MetaCyc, so a group may be only a fragment of its pathway.

- Fumarate + H2O <-> L-Malate in the cytosol. Fumarase (EC 4.2.1.2), encoded by WP_087679285.1 and WP_087679286.1.
- L-Malate + NAD+ <-> H+ + NADH + Oxaloacetate in the cytosol. Malate dehydrogenase (EC 1.1.1.37), encoded by WP_087678725.1 or WP_087678971.1.
- Acetyl-CoA + H2O + Oxaloacetate -> Citrate + CoA + H+ in the cytosol. Citrate synthase (EC 2.3.3.3), encoded by WP_087678777.1.
- Citrate <-> Isocitrate in the cytosol. Aconitase (EC 4.2.1.3), encoded by WP_087678776.1.
- Cis-Aconitate + H2O <-> Isocitrate in the cytosol. Aconitase (half-reaction B, Isocitrate hydro-lyase) (EC 4.2.1.3), encoded by WP_087678776.1.
- Citrate <-> Cis-Aconitate + H2O in the cytosol. Aconitase (half-reaction A, Citrate hydro-lyase) (EC 4.2.1.3), encoded by WP_087678776.1.
- Citrate -> Acetate + Oxaloacetate in the cytosol. Citrate lyase (EC 4.1.3.6), encoded by WP_087679287.1 and WP_087679288.1 and WP_087679289.1.

Genes: WP_087678776.1, WP_087679287.1, WP_087679288.1, WP_087679289.1, WP_087678777.1, WP_087679285.1, WP_087679286.1, WP_087678725.1, WP_087678971.1

Subsystem: Citric Acid Cycle